A KEGG organism pathway
Organism: Entamoeba invadens (Eukaryotes > Protists > Amoebozoa > Entamoeba)
The steps and any description are KEGG's general ones. This genome's genes are matched to them by orthology.

## Reactions
- L-Tyrosine => L-Tyrosyl-tRNA(Tyr). ATP + L-Tyrosine + tRNA(Tyr) <=> AMP + Diphosphate + L-Tyrosyl-tRNA(Tyr) (R02918, EC 6.1.1.1). Catalysed by tyrosyl-tRNA synthetase: EIN_114210.
- L-Arginine => L-Arginyl-tRNA(Arg). ATP + L-Arginine + tRNA(Arg) <=> AMP + Diphosphate + L-Arginyl-tRNA(Arg) (R03646, EC 6.1.1.19). Catalysed by arginyl-tRNA synthetase: EIN_080720.
- L-Asparagine => L-Asparaginyl-tRNA(Asn). ATP + L-Asparagine + tRNA(Asn) <=> AMP + Diphosphate + L-Asparaginyl-tRNA(Asn) (R03648, EC 6.1.1.22). Catalysed by asparaginyl-tRNA synthetase: EIN_359830.
- L-Cysteine => L-Cysteinyl-tRNA(Cys). ATP + L-Cysteine + tRNA(Cys) <=> AMP + Diphosphate + L-Cysteinyl-tRNA(Cys) (R03650, EC 6.1.1.16). Catalysed by cysteinyl-tRNA synthetase: EIN_085910.
- L-Glutamine => Glutaminyl-tRNA. ATP + L-Glutamine + tRNA(Gln) <=> AMP + Diphosphate + Glutaminyl-tRNA (R03652, EC 6.1.1.18). Catalysed by glutaminyl-tRNA synthetase: EIN_079060.
- Glycine => Glycyl-tRNA(Gly). ATP + Glycine + tRNA(Gly) <=> AMP + Diphosphate + Glycyl-tRNA(Gly) (R03654, EC 6.1.1.14). Catalysed by glycyl-tRNA synthetase: EIN_267190.
- L-Histidine => L-Histidyl-tRNA(His). ATP + L-Histidine + tRNA(His) <=> AMP + Diphosphate + L-Histidyl-tRNA(His) (R03655, EC 6.1.1.21). Catalysed by histidyl-tRNA synthetase: EIN_378350.
- L-Isoleucine => L-Isoleucyl-tRNA(Ile). ATP + L-Isoleucine + tRNA(Ile) <=> AMP + Diphosphate + L-Isoleucyl-tRNA(Ile) (R03656, EC 6.1.1.5). Catalysed by isoleucyl-tRNA synthetase: EIN_151770.
- L-Leucine => L-Leucyl-tRNA. ATP + L-Leucine + tRNA(Leu) <=> AMP + Diphosphate + L-Leucyl-tRNA (R03657, EC 6.1.1.4). Catalysed by leucyl-tRNA synthetase: EIN_079150.
- L-Lysine => L-Lysyl-tRNA. ATP + L-Lysine + tRNA(Lys) <=> AMP + Diphosphate + L-Lysyl-tRNA (R03658, EC 6.1.1.6). Catalysed by lysyl-tRNA synthetase, class II: EIN_051900.
- L-Methionine => L-Methionyl-tRNA. ATP + L-Methionine + tRNA(Met) <=> AMP + Diphosphate + L-Methionyl-tRNA (R03659, EC 6.1.1.10). Catalysed by methionyl-tRNA synthetase: EIN_134970.
- L-Phenylalanine => L-Phenylalanyl-tRNA(Phe). ATP + L-Phenylalanine + tRNA(Phe) <=> AMP + Diphosphate + L-Phenylalanyl-tRNA(Phe) (R03660, EC 6.1.1.20). Catalysed by phenylalanyl-tRNA synthetase alpha chain: EIN_197390; phenylalanyl-tRNA synthetase beta chain: EIN_223320.
- L-Proline => L-Prolyl-tRNA(Pro). ATP + L-Proline + tRNA(Pro) <=> AMP + Diphosphate + L-Prolyl-tRNA(Pro) (R03661, EC 6.1.1.15). Catalysed by prolyl-tRNA synthetase: EIN_375620.
- L-Serine => L-Seryl-tRNA(Ser). ATP + L-Serine + tRNA(Ser) <=> AMP + Diphosphate + L-Seryl-tRNA(Ser) (R03662, EC 6.1.1.11). Catalysed by seryl-tRNA synthetase: EIN_173520.
- L-Threonine => L-Threonyl-tRNA(Thr). ATP + L-Threonine + tRNA(Thr) <=> AMP + Diphosphate + L-Threonyl-tRNA(Thr) (R03663, EC 6.1.1.3). Catalysed by threonyl-tRNA synthetase: EIN_284180.
- L-Tryptophan => L-Tryptophanyl-tRNA(Trp). ATP + L-Tryptophan + tRNA(Trp) <=> AMP + Diphosphate + L-Tryptophanyl-tRNA(Trp) (R03664, EC 6.1.1.2). Catalysed by tryptophanyl-tRNA synthetase: EIN_064270, EIN_319180.
- L-Valine => L-Valyl-tRNA(Val). ATP + L-Valine + tRNA(Val) <=> AMP + Diphosphate + L-Valyl-tRNA(Val) (R03665, EC 6.1.1.9). Catalysed by valyl-tRNA synthetase: EIN_031460.
- L-Aspartate => L-Aspartyl-tRNA(Asp). tRNA(Asp) + L-Aspartate + ATP <=> L-Aspartyl-tRNA(Asp) + Diphosphate + AMP (R05577, EC 6.1.1.12). Catalysed by aspartyl-tRNA synthetase: EIN_155630.
- L-Glutamate => L-Glutamyl-tRNA(Glu). tRNA(Glu) + L-Glutamate + ATP <=> L-Glutamyl-tRNA(Glu) + Diphosphate + AMP (R05578, EC 6.1.1.17). Catalysed by glutamyl-tRNA synthetase: EIN_226830.
- L-Serine => L-Seryl-tRNA(Sec). ATP + L-Serine + tRNA(Sec) <=> AMP + Diphosphate + L-Seryl-tRNA(Sec) (R08218, EC 6.1.1.11). Catalysed by seryl-tRNA synthetase: EIN_173520.

Name of this pathway: Aminoacyl-tRNA biosynthesis - Entamoeba invadens
KEGG pathway eiv00970
Class: Genetic Information Processing > Translation
